# Benzoate degradation - Anoxybacillus gonensis
KEGG pathway agn00362
Organism: Anoxybacillus gonensis (Prokaryotes > Bacteria > Bacilli > Anoxybacillus)
Genes are placed on KEGG's reference pathway by orthology. The organism may not use every step.
Only part of this genome's gene assignments is listed here.
Class: Metabolism > Xenobiotics biodegradation and metabolism

Reactions
- 2-Hydroxymuconate <=> gamma-Oxalocrotonate (R03966, EC 5.3.2.6). Catalysed by 4-oxalocrotonate tautomerase: AFK25_14075.
- 3-Oxoadipyl-CoA => Succinyl-CoA + Acetyl-CoA. Succinyl-CoA + Acetyl-CoA <=> CoA + 3-Oxoadipyl-CoA (R00829, EC 2.3.1.16). Catalysed by acetyl-CoA acyltransferase: AFK25_06835, AFK25_12805.
- 3-Hydroxypimeloyl-CoA => 3-Oxopimeloyl-CoA. 3-Hydroxypimeloyl-CoA + NAD+ <=> 3-Oxopimeloyl-CoA + NADH + H+ (R05305, EC 1.1.1.35). Catalysed by 3-hydroxyacyl-CoA dehydrogenase: AFK25_12810.
- 3-Oxopimeloyl-CoA => Glutaryl-CoA. 3-Oxopimeloyl-CoA + CoA <=> Glutaryl-CoA + Acetyl-CoA (R05586, EC 2.3.1.16). Catalysed by acetyl-CoA acyltransferase: AFK25_06835, AFK25_12805.
- Crotonoyl-CoA => (S)-3-Hydroxybutanoyl-CoA. (S)-3-Hydroxybutanoyl-CoA <=> Crotonoyl-CoA + H2O (R03026, EC 4.2.1.17). Catalysed by enoyl-CoA hydratase: AFK25_11320.
- (S)-3-Hydroxybutanoyl-CoA => Acetoacetyl-CoA. (S)-3-Hydroxybutanoyl-CoA + NADP+ <=> Acetoacetyl-CoA + NADPH + H+ (R01976, EC 1.1.1.157). Catalysed by 3-hydroxybutyryl-CoA dehydrogenase: AFK25_06830, AFK25_14015.
- Acetoacetyl-CoA => Acetyl-CoA. 2 Acetyl-CoA <=> CoA + Acetoacetyl-CoA (R00238, EC 2.3.1.16, 2.3.1.9). Catalysed by acetyl-CoA C-acetyltransferase: AFK25_14020; acetyl-CoA acyltransferase: AFK25_06835, AFK25_12805.
- Glutaryl-CoA => Glutaconyl-1-CoA. Glutaryl-CoA + Acceptor <=> Glutaconyl-1-CoA + Reduced acceptor (R05579, EC 1.3.99.32). Catalysed by glutaryl-CoA dehydrogenase (non-decarboxylating): AFK25_08310.
